Methylglyoxal Metabolism in Leptolyngbya ohadii IS1
Subsystem of EMBL GEMs Leptolyngbya ohadii IS1, a genome-scale metabolic model of Leptolyngbya ohadii IS1. It holds 4 reactions and 8 genes.
The model file names no subsystems; reactions are grouped by the subsystem or pathway that their identifiers have in BiGG, VMH, KEGG or MetaCyc, so a group may be only a fragment of its pathway.

1. Methylglyoxal synthase, EC 4.2.3.3
   Dihydroxyacetone phosphate → Methylglyoxal + Phosphate  (cytosol)
   Genes: WP_088891671.1 (can also be spontaneous)

2. Aldose reductase (methylglyoxal), EC 1.1.1.-
   H+ + Methylglyoxal + Nicotinamide adenine dinucleotide phosphate - reduced → Acetol + Nicotinamide adenine dinucleotide phosphate  (cytosol)
   Genes: WP_088891075.1 or WP_088892476.1 or WP_088892533.1 or WP_088894290.1

3. Lactoylglutathione lyase, EC 4.4.1.5
   Reduced glutathione + Methylglyoxal → (R)-S-Lactoylglutathione  (cytosol)
   Genes: WP_088888919.1 or WP_088892841.1

4. Hydroxyacylglutathione hydrolase, EC 3.1.2.6
   H2O + (R)-S-Lactoylglutathione → Reduced glutathione + H+ + D-Lactate  (cytosol)
   Genes: WP_088892103.1

Genes: WP_088891075.1, WP_088892476.1, WP_088892533.1, WP_088894290.1, WP_088892103.1, WP_088888919.1, WP_088892841.1, WP_088891671.1